L-methionine biosynthesis via de novo pathway in Pteropus vampyrus

Class: Amino-acid biosynthesis. Proteins placed by automatic annotation (unreviewed entries).

Sub-pathway: L-methionine from L-homocysteine (BhmT route)
Step 1 of 1: betaine--homocysteine S-methyltransferase (EC 2.1.1.5). Genes: BHMT2 (A0A6P3RDS6), BHMT (A0A6P3RP11)
  L-homocysteine + glycine betaine = N,N-dimethylglycine + L-methionine [RHEA:22336]

Not placed at a step:
Other members. Genes: MTR (A0A6P6BND6)
